LPS core biosynthesis in Rheinheimera mesophila

Class: Bacterial outer membrane biogenesis. Proteins placed by automatic annotation (unreviewed entries).

Member: 3-deoxy-D-manno-octulosonic acid kinase (EC 2.7.1.166); lipid IVA 3-deoxy-D-manno-octulosonic acid transferase (EC 2.4.99.12). Genes: kdkA (EIK76_08360, A0A3P3QS97)
  an alpha-Kdo-(2->6)-lipid IVA + ATP = a 4-O-phospho-alpha-Kdo-(2->6)-lipid IVA + ADP + H(+) [RHEA:74271]
  lipid IVA (E. coli) + CMP-3-deoxy-beta-D-manno-octulosonate = alpha-Kdo-(2->6)-lipid IVA (E. coli) + CMP + H(+) [RHEA:28066]
